Organism: Vibrio halioticoli NBRC 102217. Proteins placed by automatic annotation (unreviewed entries).

Sub-pathway: KDO(2)-lipid A from CMP-3-deoxy-D-manno-octulosonate and lipid IV(A)
Step 3 of 4: Kdo2-lipid IVA acyltransferase (EC 2.3.1.241). Genes: htrB (VHA01S_038_00200, V5FEV3), htrB (VHA01S_038_00190, V5FN41)
  an alpha-Kdo-(2->4)-alpha-Kdo-(2->6)-lipid IVA + a fatty acyl-[ACP] = an alpha-Kdo-(2->4)-alpha-Kdo-(2->6)-(acyl)-lipid IVA + holo-[ACP] [RHEA:69396]
Step 4 of 4: acyl-Kdo2-lipid IVA acyltransferase (EC 2.3.1.243). Genes: msbB (VHA01S_003_00520, V5FDT6)
  an alpha-Kdo-(2->4)-alpha-Kdo-(2->6)-(acyl)-lipid IVA + a fatty acyl-[ACP] = an alpha-Kdo-(2->4)-alpha-Kdo-(2->6)-lipid A + holo-[ACP] [RHEA:69400]

Not placed at a step:
Other members. Genes: acpP (VHA01S_004_00750, V5FEL7)

Pathway: KDO(2)-lipid A biosynthesis (glycolipid biosynthesis) in Vibrio halioticoli NBRC 102217.
